Organism: Paenibacillus durus. Proteins placed by automatic annotation (unreviewed entries).

Sub-pathway: glutaryl-CoA from L-lysine
Step 6 of 6: dihydrolipoyllysine-residue succinyltransferase (EC 2.3.1.61). Genes: PDUR_01830 (A0A089IPE2)
  N(6)-[(R)-dihydrolipoyl]-L-lysyl-[protein] + succinyl-CoA = N(6)-[(R)-S(8)-succinyldihydrolipoyl]-L-lysyl-[protein] + CoA [RHEA:15213]

Pathway: L-lysine degradation via saccharopine pathway (amino-acid degradation) in Paenibacillus durus.
